Lactobacillus hammesii DSM 16381 (Tjmoutinho/Lactobacillus): genome-scale metabolic model of Levilactobacillus hammesii DSM 16381
File 1423753.3.xml in the GitHub repository Tjmoutinho/Lactobacillus.

The model has 987 reactions, 1044 metabolites and 486 genes. Metabolites by compartment: cytosol 947, extracellular 97.
The model file names no subsystems; reactions are grouped by the subsystem or pathway that their identifiers have in BiGG, VMH, KEGG or MetaCyc, so a group may be only a fragment of its pathway.

Subsystems (reactions, genes):
- Reactions with no subsystem: 299, 200
- Transport: 102, 84
- Exchange and demand reactions: 98, 0
- Purine metabolism: 54, 36
- Pyrimidine metabolism: 40, 30
- Glycolysis / Gluconeogenesis: 19, 30
- Porphyrin and chlorophyll metabolism: 18, 3
- Pentose and glucuronate interconversions: 15, 24
- Pentose phosphate pathway: 15, 22
- Amino sugar and nucleotide sugar metabolism: 14, 13
- Fatty acid elongation: 13, 2
- Pantothenate and CoA biosynthesis: 11, 6
- Nicotinate and nicotinamide metabolism: 11, 12
- Alanine, aspartate and glutamate metabolism: 10, 9
- Glycine, serine and threonine metabolism: 10, 11
- Galactose metabolism: 9, 7
- Terpenoid backbone biosynthesis: 9, 10
- Glycerophospholipid metabolism: 9, 10
- Pyruvate metabolism: 9, 13
- Starch and sucrose metabolism: 8, 13
- Primary bile acid biosynthesis: 8, 4
- Arginine and proline metabolism: 8, 6
- One carbon pool by folate: 8, 5
- Peptidoglycan biosynthesis: 7, 5
- Thiamine metabolism: 7, 8
- Ubiquinone and other terpenoid-quinone biosynthesis: 7, 1
- Anthocyanin biosynthesis: 6, 1
- Valine, leucine and isoleucine degradation: 6, 2
- Glyoxylate and dicarboxylate metabolism: 6, 5
- Propanoate metabolism: 6, 7
- Glutathione metabolism: 5, 6
- Cysteine and methionine metabolism: 5, 5
- Vitamin B6 metabolism: 5, 2
- Fructose and mannose metabolism: 5, 7
- Atrazine degradation: 4, 3
- Retinol metabolism: 4, 7
- Histidine metabolism: 4, 4
- Benzoate degradation: 3, 4
- alpha-Linolenic acid metabolism: 3, 1
- Taurine and hypotaurine metabolism: 3, 4
- Fatty Acid Degradation: 3, 8
- Lysine biosynthesis: 3, 0
- Streptomycin biosynthesis: 3, 4
- Drug metabolism - cytochrome P450: 3, 6
- Glycerolipid metabolism: 3, 9
- D-Glutamine and D-glutamate metabolism: 3, 2
- Methane metabolism: 2, 3
- beta-Alanine metabolism: 2, 2
- Inositol phosphate metabolism: 2, 1
- Phenylalanine metabolism: 2, 2
- Steroid biosynthesis: 2, 1
- Sphingolipid metabolism: 2, 3
- Riboflavin metabolism: 2, 1
- Arachidonic acid metabolism: 2, 1
- Ether lipid metabolism: 2, 1
- Lysine degradation: 2, 1
- Chloroalkane and chloroalkene degradation: 2, 6
- sophoraflavanone G biosynthesis: 2, 2
- Naphthalene degradation: 2, 6
- Carbon fixation in photosynthetic organisms: 2, 3
- D-Alanine metabolism: 2, 2
- Carotenoid biosynthesis: 2, 3
- Tyrosine metabolism: 2, 8
- Folate biosynthesis: 2, 1
- superpathway of chorismate metabolism: 2, 0
- Fatty acid biosynthesis: 2, 0
- Biosynthesis of siderophore group nonribosomal peptides: 1, 1
- S-adenosyl-L-methionine cycle I: 1, 1
- superpathway of (Kdo)2-lipid A biosynthesis: 1, 1
- (aminomethyl)phosphonate degradation: 1, 1
- Phosphonate and phosphinate metabolism: 1, 1
- 2-deoxy-D-glucose 6-phosphate degradation: 1, 1
- pyruvate fermentation to opines: 1, 1
- L-proline biosynthesis II (from arginine): 1, 3
- poly(ribitol phosphate) wall teichoic acid biosynthesis I (B. subtilis): 1, 1
- fructan biosynthesis: 1, 1
- glycerol degradation I: 1, 3
- citrate lyase activation: 1, 1
- Clavulanic acid biosynthesis: 1, 2
- acetyl-CoA fermentation to butanoate II: 1, 1
- Synthesis and degradation of ketone bodies: 1, 1
- 1,3-propanediol biosynthesis (engineered): 1, 1
- Lipoic acid metabolism: 1, 2
- succinoglycan biosynthesis: 1, 1
- Selenocompound metabolism: 1, 2
- Flavone and flavonol biosynthesis: 1, 1
- Butanoate metabolism: 1, 1
- rubber biosynthesis: 1, 1
- Nitrogen metabolism: 1, 1
- heterolactic fermentation: 1, 2
- ATP biosynthesis: 1, 5
- Citrate cycle (TCA cycle): 1, 1
- Lipopolysaccharide biosynthesis: 1, 1
- superpathway of methylglyoxal degradation: 1, 3
- aerobic respiration I (cytochrome c): 1, 1
- Geraniol degradation: 1, 1
- Toluene degradation: 1, 1
- Cyanoamino acid metabolism: 1, 1
- ophiobolin F biosynthesis: 1, 1
- Metabolism of xenobiotics by cytochrome P450: 1, 6
- Ascorbate and aldarate metabolism: 1, 1
- Glycosphingolipid biosynthesis - ganglio series: 1, 1
- Drug metabolism - other enzymes: 1, 1
- C5-Branched dibasic acid metabolism: 1, 1
- sedoheptulose bisphosphate bypass: 1, 2
- pentose phosphate pathway (oxidative branch) I: 1, 1
- superpathway of pentose and pentitol degradation: 1, 1
- enterobacterial common antigen biosynthesis: 1, 0
- L-leucine degradation I: 1, 0
- L-isoleucine degradation I: 1, 0
- Sulfur metabolism: 1, 0
- glycine betaine biosynthesis IV (from glycine): 1, 0

Biomass reaction GramPositiveBiomass auto biomass: 41.2914 ATP + 0.00793966 NAD + 0.00793966 NADP + 0.00793966 CoA + 0.00793966 FAD + 0.00793966 Pyridoxal phosphate + 0.00793966 S-Adenosyl-L-methionine + 0.261005 L-Glutamate + 0.00793966 Heme + 0.00793966 Mn2+ + 0.409331 Glycine + 0.00793966 Zn2+ + 0.267561 L-Alanine + 0.0424026 GTP + 0.323695 L-Lysine + 0.148326 L-Aspartate + 0.00793966 GSH + 0.00793966 Sulfate + 0.193398 L-Arginine + 0.0261242 CTP + 0.261005 L-Glutamine + 0.216753 L-Serine + 0.00793966 TPP + 0.00793966 Cu2+ + 0.113498 L-Methionine + 0.0282247 UTP + 0.00793966 Ca2+ + 0.0544956 L-Tryptophan + 0.176189 L-Phenylalanine + 41.257 H+ + 0.11104 L-Tyrosine + 0.056954 L-Cysteine + 0.00793966 Tetrahydrofolate + 0.00793966 Cl- + 0.34746 L-Leucine + 0.0136061 dATP + 0.00793966 Putrescine + 0.0819482 L-Histidine + 0.161028 L-Proline + 0.148326 L-Asparagine + 0.00793966 Co2+ + 0.307716 L-Valine + 0.186842 L-Threonine + 0.00793966 Calomide + 0.00793966 10-Formyltetrahydrofolate + 0.00793966 K+ + 0.00793966 Riboflavin + 0.0132675 dGTP + 0.00793966 Mg + 0.00793966 Spermidine + 0.270429 L-Isoleucine + 0.00793966 5-Methyltetrahydrofolate + 0.0132675 dCTP + 0.0136061 TTP + 0.00793966 Siroheme + 0.00180606 Bactoprenyl diphosphate + 0.00793966 Fe2+ + 0.00793966 fe3 + 0.00180606 tcam + 0.00793966 ACP + 0.00793966 2-Demethylmenaquinone 8 + 0.00793966 Menaquinone 8 + 0.00858713 phosphatidylethanolamine dioctadecanoyl + 0.00858713 Phosphatidylglycerol dioctadecanoyl + 0.00793966 Ubiquinone-8 + 0.00180606 Peptidoglycan polymer (n subunits) + 0.00180606 glycerol teichoic acid (n=45), linked, unsubstituted + 0.00180606 glycerol teichoic acid (n=45), linked, D-ala substituted + 0.00180606 glycerol teichoic acid (n=45), linked, glucose substituted + 0.00858713 Diisoheptadecanoylphosphatidylethanolamine + 0.00858713 Dianteisoheptadecanoylphosphatidylethanolamine + 0.00858713 Diisoheptadecanoylphosphatidylglycerol + 0.00858713 Dianteisoheptadecanoylphosphatidylglycerol + 0.00180606 Stearoyllipoteichoic acid (n=24), linked, unsubstituted + 0.00180606 Isoheptadecanoyllipoteichoic acid (n=24), linked, unsubstituted + 0.00180606 Anteisoheptadecanoyllipoteichoic acid (n=24), linked, unsubstituted + 0.00180606 Stearoyllipoteichoic acid (n=24), linked, glucose substituted + 0.00180606 Isoheptadecanoyllipoteichoic acid (n=24), linked, glucose substituted + 0.00180606 Anteisoheptadecanoyllipoteichoic acid (n=24), linked, glucose substituted + 0.00180606 Stearoyllipoteichoic acid (n=24), linked, N-acetyl-D-glucosamine + 0.00180606 Isoheptadecanoyllipoteichoic acid (n=24), linked, N-acetyl-D-glucosamine + 0.00180606 Anteisoheptadecanoyllipoteichoic acid (n=24), linked, N-acetyl-D-glucosamine + 0.00180606 Stearoyllipoteichoic acid (n=24), linked, D-alanine substituted + 0.00180606 Isoheptadecanoyllipoteichoic acid (n=24), linked, D-alanine substituted + 0.00180606 Anteisoheptadecanoyllipoteichoic acid (n=24), linked, D-alanine substituted + 0.00858713 Stearoylcardiolipin (B. subtilis) + 0.00858713 Isoheptadecanoylcardiolipin (B. subtilis) + 0.00858713 Anteisoheptadecanoylcardiolipin (B. subtilis) + Protein biosynthesis + DNA replication + RNA transcription => 45.354 H2O + 41.257 ADP + 41.2491 Phosphate + 0.184893 PPi + 0.00793966 Dimethylbenzimidazole + 0.00793966 Cobinamide + Biomass + 0.00793966 apo-ACP + 0.00722423 Peptidoglycan polymer (n-1 subunits)